A KEGG organism pathway
Organism: Dickeya fangzhongdai DSM 101947 (Prokaryotes > Bacteria > Enterobacteria > Dickeya)
Genes are placed on KEGG's reference pathway by orthology. The organism may not use every step.

[Reaction sequence 1]
1. beta-D-Glucose 6-phosphate => D-Glucono-1,5-lactone 6-phosphate. beta-D-Glucose 6-phosphate + NADP+ <=> D-Glucono-1,5-lactone 6-phosphate + NADPH + H+ (R02736, EC 1.1.1.363, 1.1.1.49). Catalysed by glucose-6-phosphate 1-dehydrogenase: zwf (CVE23_10670). Alternatively: beta-D-Glucose 6-phosphate + NAD+ <=> D-Glucono-1,5-lactone 6-phosphate + NADH + H+ (R10907, EC 1.1.1.363). Catalysed by glucose-6-phosphate 1-dehydrogenase: zwf.
2. D-Glucono-1,5-lactone 6-phosphate => 6-Phospho-D-gluconate. D-Glucono-1,5-lactone 6-phosphate + H2O <=> 6-Phospho-D-gluconate (R02035, EC 3.1.1.31). Catalysed by 6-phosphogluconolactonase: CVE23_07075, CVE23_07325.
3. 6-Phospho-D-gluconate => D-Ribulose 5-phosphate. 6-Phospho-D-gluconate + NADP+ <=> D-Ribulose 5-phosphate + CO2 + NADPH + H+ (R01528, EC 1.1.1.44). Catalysed by 6-phosphogluconate dehydrogenase: CVE23_07235. Alternatively: 6-Phospho-D-gluconate + NAD+ <=> D-Ribulose 5-phosphate + CO2 + NADH + H+ (R10221, EC 1.1.1.343). Catalysed by 6-phosphogluconate dehydrogenase: CVE23_07235.
4. D-Ribulose 5-phosphate <=> D-Xylulose 5-phosphate (R01529, EC 5.1.3.1). Catalysed by ribulose-phosphate 3-epimerase: CVE23_20505.
5. From the product of step 3: D-Ribulose 5-phosphate <=> D-Ribose 5-phosphate. D-Ribose 5-phosphate <=> D-Ribulose 5-phosphate (R01056, EC 5.3.1.6). Catalysed by ribose 5-phosphate isomerase A: CVE23_19335; ribose 5-phosphate isomerase B: CVE23_10595.
6. D-Ribose 5-phosphate + D-Xylulose 5-phosphate <=> Sedoheptulose 7-phosphate + D-Glyceraldehyde 3-phosphate. Sedoheptulose 7-phosphate + D-Glyceraldehyde 3-phosphate <=> D-Ribose 5-phosphate + D-Xylulose 5-phosphate (R01641, EC 2.2.1.1). Catalysed by transketolase: tkt (CVE23_10605), tkt (CVE23_19375).
7. Sedoheptulose 7-phosphate + D-Glyceraldehyde 3-phosphate <=> D-Erythrose 4-phosphate + D-Fructose 6-phosphate (R08575, EC 2.2.1.2). Catalysed by transaldolase: tal (CVE23_04450), tal (CVE23_10600), tal (CVE23_19245).
8. D-Erythrose 4-phosphate + D-Xylulose 5-phosphate <=> D-Fructose 6-phosphate + D-Glyceraldehyde 3-phosphate. D-Fructose 6-phosphate + D-Glyceraldehyde 3-phosphate <=> D-Erythrose 4-phosphate + D-Xylulose 5-phosphate (R01067, EC 2.2.1.1). Catalysed by transketolase: tkt.
9. D-Fructose 6-phosphate <=> alpha-D-Glucose 6-phosphate. alpha-D-Glucose 6-phosphate <=> D-Fructose 6-phosphate (R13199, EC 5.3.1.9). Catalysed by glucose-6-phosphate isomerase: CVE23_19970.
10. alpha-D-Glucose 6-phosphate <=> beta-D-Glucose 6-phosphate (R02739, EC 5.3.1.9). Catalysed by glucose-6-phosphate isomerase: CVE23_19970.

[Reaction sequence 2 (genes listed for only part of it)]
1. D-Ribulose 5-phosphate + Formaldehyde <=> D-arabino-Hex-3-ulose 6-phosphate. Reaction R05338. No gene is listed for this step.
2. D-arabino-Hex-3-ulose 6-phosphate <=> D-Fructose 6-phosphate. Reaction R05339. No gene is listed for this step.
3. D-Fructose 6-phosphate => D-Fructose 1,6-bisphosphate. ATP + D-Fructose 6-phosphate <=> ADP + D-Fructose 1,6-bisphosphate (R00756, EC 2.7.1.11). Catalysed by 6-phosphofructokinase 1: pfkA (CVE23_21350).
4. D-Fructose 1,6-bisphosphate <=> D-Glyceraldehyde 3-phosphate. D-Fructose 1,6-bisphosphate <=> Glycerone phosphate + D-Glyceraldehyde 3-phosphate (R01068, EC 4.1.2.13). Catalysed by fructose-bisphosphate aldolase, class II: CVE23_19360.

[Further reactions]
* 2-Dehydro-3-deoxy-6-phospho-D-gluconate <=> D-Glyceraldehyde 3-phosphate + Pyruvate (R05605, EC 4.1.2.14). Catalysed by 2-dehydro-3-deoxyphosphogluconate aldolase / (4S)-4-hydroxy-2-oxoglutarate aldolase: CVE23_10675.
* D-Ribose 5-phosphate <=> 5-Phospho-alpha-D-ribose 1-diphosphate. ATP + D-Ribose 5-phosphate <=> AMP + 5-Phospho-alpha-D-ribose 1-diphosphate (R01049, EC 2.7.6.1). Catalysed by ribose-phosphate pyrophosphokinase: CVE23_11535.
* 2-Dehydro-3-deoxy-D-gluconate => 2-Dehydro-3-deoxy-6-phospho-D-gluconate. ATP + 2-Dehydro-3-deoxy-D-gluconate <=> ADP + 2-Dehydro-3-deoxy-6-phospho-D-gluconate (R01541, EC 2.7.1.45). Catalysed by 2-dehydro-3-deoxygluconokinase: CVE23_21640.
* D-Fructose 1,6-bisphosphate => D-Fructose 6-phosphate. D-Fructose 1,6-bisphosphate + H2O <=> D-Fructose 6-phosphate + Orthophosphate (R00762, EC 3.1.3.11). Catalysed by fructose-1,6-bisphosphatase II: glpX (CVE23_21305); fructose-1,6-bisphosphatase I: CVE23_19430.
* alpha-D-Glucose 6-phosphate <=> beta-D-Fructose 6-phosphate (R02740, EC 5.3.1.9). Catalysed by glucose-6-phosphate isomerase: CVE23_19970.
* D-Gluconic acid => 6-Phospho-D-gluconate. ATP + D-Gluconic acid <=> ADP + 6-Phospho-D-gluconate (R01737, EC 2.7.1.12). Catalysed by gluconokinase: idnK (CVE23_20750).
* D-Gluconic acid <=> 2-Keto-D-gluconic acid. D-Gluconic acid + NADP+ <=> 2-Keto-D-gluconic acid + NADPH + H+ (R01739, EC 1.1.1.215). Catalysed by glyoxylate/hydroxypyruvate/2-ketogluconate reductase: CVE23_00240.
* D-Ribose <=> D-Ribose 5-phosphate. ATP + D-Ribose <=> ADP + D-Ribose 5-phosphate (R01051, EC 2.7.1.15). Catalysed by ribokinase: CVE23_02305, rbsK (CVE23_20655), CVE23_22195.
* alpha-D-Ribose 1-phosphate <=> D-Ribose 5-phosphate (R01057, EC 5.4.2.2, 5.4.2.7). Catalysed by phosphoglucomutase: CVE23_06765; phosphopentomutase: deoB (CVE23_03680).
* 2-Deoxy-D-ribose 1-phosphate <=> 2-Deoxy-D-ribose 5-phosphate (R02749, EC 5.4.2.7). Catalysed by phosphopentomutase: deoB.
* 2-Deoxy-D-ribose 5-phosphate <=> D-Glyceraldehyde 3-phosphate. 2-Deoxy-D-ribose 5-phosphate <=> D-Glyceraldehyde 3-phosphate + Acetaldehyde (R01066, EC 4.1.2.4). Catalysed by deoxyribose-phosphate aldolase: CVE23_03670.
* Deoxyribose <=> 2-Deoxy-D-ribose 5-phosphate. 2-Deoxy-D-ribose 5-phosphate + ADP <=> Deoxyribose + ATP (R02750, EC 2.7.1.15). Catalysed by ribokinase: CVE23_02305, rbsK, CVE23_22195.
* D-Ribose 1,5-bisphosphate => 5-Phospho-alpha-D-ribose 1-diphosphate. D-Ribose 1,5-bisphosphate + ATP <=> 5-Phospho-alpha-D-ribose 1-diphosphate + ADP (R06836, EC 2.7.4.23). Catalysed by ribose 1,5-bisphosphokinase: CVE23_08350.

[Compounds on the reference map, across all species]
Pyruvate; D-Glucose; D-Fructose 6-phosphate; D-Ribose 5-phosphate; D-Glyceraldehyde 3-phosphate; 5-Phospho-alpha-D-ribose 1-diphosphate; D-Ribose; 3-Phospho-D-glycerate; D-Glucono-1,5-lactone; D-Ribulose 5-phosphate; 2-Dehydro-3-deoxy-D-gluconate; beta-D-Glucose; D-Xylulose 5-phosphate; D-Gluconic acid; D-Glycerate; D-Erythrose 4-phosphate; 6-Phospho-D-gluconate; D-Fructose 1,6-bisphosphate; D-Glyceraldehyde; alpha-D-Ribose 1-phosphate; 2-Phospho-D-glycerate; alpha-D-Glucose 6-phosphate; 2-Deoxy-D-ribose 1-phosphate; 2-Deoxy-D-ribose 5-phosphate; D-Ribose 1,5-bisphosphate; beta-D-Glucose 6-phosphate; D-Ribulose 1,5-bisphosphate; 6-Phospho-2-dehydro-D-gluconate; D-Glucono-1,5-lactone 6-phosphate; Deoxyribose; Sedoheptulose; 2-Amino-2-deoxy-D-gluconate; 2-Dehydro-3-deoxy-6-phospho-D-gluconate; Sedoheptulose 7-phosphate; D-arabino-Hex-3-ulose 6-phosphate; 2-Keto-D-gluconic acid; D-Glucosaminate-6-phosphate

This pathway is Pentose phosphate pathway - Dickeya fangzhongdai DSM 101947.
KEGG pathway dfn00030
Class: Metabolism > Carbohydrate metabolism

The pentose phosphate pathway is a process of glucose turnover that produces NADPH as reducing equivalents and pentoses as essential parts of nucleotides. There are two different phases in the pathway. One is irreversible oxidative phase in which glucose-6P is converted to ribulose-5P by oxidative decarboxylation, and NADPH is generated. The other is reversible non-oxidative phase in which phosphorylated sugars are interconverted to generate xylulose-5P, ribulose-5P, and ribose-5P. Phosphoribosyl pyrophosphate (PRPP) formed from ribose-5P is an activated compound used in the biosynthesis of histidine and purine/pyrimidine nucleotides. This pathway map also shows the Entner-Doudoroff pathway where 6-P-gluconate is dehydrated and then cleaved into pyruvate and glyceraldehyde-3P.

[Modules complete in this genome]
* Glucuronate degradation, glucuronate => pyruvate + glyceraldehyde-3P (M00061)
* Pentose phosphate pathway (Pentose phosphate cycle) (M00004)
* PRPP biosynthesis, ribose-5P => PRPP (M00005)
* Pentose phosphate pathway, oxidative phase, glucose-6P => ribulose-5P (M00006)
* Pentose phosphate pathway, non-oxidative phase, fructose-6P => ribose-5P (M00007)
* Galacturonate degradation, bacteria, galacturonate => pyruvate + glyceraldehyde-3P (M00631)

[Related pathways]
* Glycolysis / Gluconeogenesis; Pentose and glucuronate interconversions; Galactose metabolism; Purine metabolism; Pyrimidine metabolism; Histidine metabolism; Glyoxylate and dicarboxylate metabolism; Vitamin B6 metabolism
